Phosphotransferase system (PTS) - Catenovulum adriaticum
KEGG pathway catt02060
Organism: Catenovulum adriaticum (Prokaryotes > Bacteria > other Gammaproteobacteria > Catenovulum)
Projected from a reference pathway through KEGG orthologs, so not all of it need apply to this organism.
Class: Environmental Information Processing > Membrane transport

[Interactions and regulation (reference wiring, genes placed by orthology)]
* ptsP activates OLW01_01500 [ptsO] by phosphorylation.
* OLW01_01500 [ptsO] activates ptsN by phosphorylation.
* Nitrogen is linked to ptsN (relation type not given).

[Genes]
* ptsP (OLW01_12240): phosphoenolpyruvate--protein phosphotransferase [K08484; EC 2.7.3.9]
* OLW01_01500: HPr family phosphocarrier protein [K08485]
* ptsN (OLW01_01510): PTS IIA-like nitrogen regulatory protein PtsN [K02806; EC 2.7.1.-]
